Organism: Acidovorax kalamii. Proteins placed by automatic annotation (unreviewed entries).

Sub-pathway: L-cysteine from L-serine
Step 2 of 2: cysteine synthase (EC 2.5.1.47). Genes: cysK (CBY09_09150, A0A235EN84), CBY09_08350 (A0A235ENY3)
  O-acetyl-L-serine + hydrogen sulfide = L-cysteine + acetate [RHEA:14829]

Pathway: L-cysteine biosynthesis (amino-acid biosynthesis) in Acidovorax kalamii.
